A KEGG organism pathway
Organism: Campylobacter corcagiensis (Prokaryotes > Bacteria > Campylobacterota > Campylobacter)
Projected from a reference pathway through KEGG orthologs, so not all of it need apply to this organism.

Reaction sequence 1 (genes listed for only part of it):
Step 1: Malonyl-[acyl-carrier protein] => Malonyl-[acp] methyl ester. Reaction R09543. No gene is listed for this step.
Step 2: Malonyl-[acp] methyl ester => 3-Ketoglutaryl-[acp] methyl ester. Malonyl-[acp] methyl ester + Malonyl-[acyl-carrier protein] <=> 3-Ketoglutaryl-[acp] methyl ester + CO2 + Acyl-carrier protein (R10115, EC 2.3.1.179). Catalysed by 3-oxoacyl-[acyl-carrier-protein] synthase II: fabF (CCORG_0238).
Step 3: 3-Ketoglutaryl-[acp] methyl ester => 3-Hydroxyglutaryl-[acp] methyl ester. 3-Ketoglutaryl-[acp] methyl ester + NADPH + H+ <=> 3-Hydroxyglutaryl-[acp] methyl ester + NADP+ (R10116, EC 1.1.1.100). Catalysed by 3-oxoacyl-[acyl-carrier protein] reductase: fabG (CCORG_0236).
Step 4: 3-Hydroxyglutaryl-[acp] methyl ester => Enoylglutaryl-[acp] methyl ester. 3-Hydroxyglutaryl-[acp] methyl ester <=> Enoylglutaryl-[acp] methyl ester + H2O (R10117, EC 4.2.1.59). Catalysed by 3-hydroxyacyl-[acyl-carrier-protein] dehydratase: fabZ (CCORG_0144).
Step 5: Enoylglutaryl-[acp] methyl ester => Glutaryl-[acp] methyl ester. Enoylglutaryl-[acp] methyl ester + NADPH + H+ <=> Glutaryl-[acp] methyl ester + NADP+ (R10118, EC 1.3.1.10). Catalysed by enoyl-[acyl-carrier protein] reductase I: fabI (CCORG_0280).
Step 6: Glutaryl-[acp] methyl ester => 3-Ketopimeloyl-[acp] methyl ester. Glutaryl-[acp] methyl ester + Malonyl-[acyl-carrier protein] <=> 3-Ketopimeloyl-[acp] methyl ester + CO2 + Acyl-carrier protein (R10119, EC 2.3.1.179). Catalysed by 3-oxoacyl-[acyl-carrier-protein] synthase II: fabF.
Step 7: 3-Ketopimeloyl-[acp] methyl ester => 3-Hydroxypimeloyl-[acp] methyl ester. 3-Ketopimeloyl-[acp] methyl ester + NADPH + H+ <=> 3-Hydroxypimeloyl-[acp] methyl ester + NADP+ (R10120, EC 1.1.1.100). Catalysed by 3-oxoacyl-[acyl-carrier protein] reductase: fabG.
Step 8: 3-Hydroxypimeloyl-[acp] methyl ester => Enoylpimeloyl-[acp] methyl ester. 3-Hydroxypimeloyl-[acp] methyl ester <=> Enoylpimeloyl-[acp] methyl ester + H2O (R10121, EC 4.2.1.59). Catalysed by 3-hydroxyacyl-[acyl-carrier-protein] dehydratase: fabZ.
Step 9: Enoylpimeloyl-[acp] methyl ester => Pimeloyl-[acyl-carrier protein] methyl ester. Enoylpimeloyl-[acp] methyl ester + NADPH + H+ <=> Pimeloyl-[acyl-carrier protein] methyl ester + NADP+ (R10122, EC 1.3.1.10). Catalysed by enoyl-[acyl-carrier protein] reductase I: fabI.
Step 10: Pimeloyl-[acyl-carrier protein] methyl ester => Pimeloyl-[acyl-carrier protein]. Reaction R09725. No gene is listed for this step.

Further reactions:
8-Amino-7-oxononanoate => 7,8-Diaminononanoate. S-Adenosyl-L-methionine + 8-Amino-7-oxononanoate <=> S-Adenosyl-4-methylthio-2-oxobutanoate + 7,8-Diaminononanoate (R03231, EC 2.6.1.62). Catalysed by adenosylmethionine---8-amino-7-oxononanoate aminotransferase: bioAD (CCORG_0520).
Dethiobiotin => Biotin. Dethiobiotin + Sulfur donor + 2 S-Adenosyl-L-methionine + 2 e- + 2 H+ <=> Biotin + 2 L-Methionine + 2 5'-Deoxyadenosine (R01078, EC 2.8.1.6). Catalysed by biotin synthase: bioB (CCORG_0368).
Biotin => Biotinyl-5'-AMP. ATP + Biotin <=> Diphosphate + Biotinyl-5'-AMP (R01074, EC 6.3.4.15). Catalysed by BirA family transcriptional regulator, biotin operon repressor / biotin---[acetyl-CoA-carboxylase] ligase: birA (CCORG_1412).
Biotinyl-5'-AMP => Holo-[carboxylase]. Biotinyl-5'-AMP + Apo-[carboxylase] <=> AMP + Holo-[carboxylase] (R05145, EC 6.3.4.15). Catalysed by BirA family transcriptional regulator, biotin operon repressor / biotin---[acetyl-CoA-carboxylase] ligase: birA.

This pathway is Biotin metabolism - Campylobacter corcagiensis.
KEGG pathway ccor00780
Class: Metabolism > Metabolism of cofactors and vitamins
